1-deoxy-D-xylulose 5-phosphate biosynthesis in Acinetobacter pittii PHEA-2

Class: Metabolic intermediate biosynthesis. Proteins placed by automatic annotation (unreviewed entries).

Sub-pathway: 1-deoxy-D-xylulose 5-phosphate from D-glyceraldehyde 3-phosphate and pyruvate
Step 1 of 1: 1-deoxy-D-xylulose-5-phosphate synthase (EC 2.2.1.7). Genes: dxs (BDGL_002569, F0KFC1)
  D-glyceraldehyde 3-phosphate + pyruvate + H(+) = 1-deoxy-D-xylulose 5-phosphate + CO2 [RHEA:12605]
